Glycolysis in Aedoeadaptatus nemausensis

Class: Carbohydrate degradation. Proteins placed by automatic annotation (unreviewed entries).

Sub-pathway: D-glyceraldehyde 3-phosphate and glycerone phosphate from D-glucose
Step 3 of 4: 6-phosphofructokinase (EC 2.7.1.11). Genes: PEPNEM18_01181 (A0A6V6Y4I5)
  beta-D-fructose 6-phosphate + ATP = beta-D-fructose 1,6-bisphosphate + ADP + H(+) [RHEA:16109]

Sub-pathway: D-glyceraldehyde 3-phosphate from glycerone phosphate
Step 1 of 1: triose-phosphate isomerase (EC 5.3.1.1). Genes: tpiA (PEPNEM18_01326, A0A6V6Y6F1)
  D-glyceraldehyde 3-phosphate = dihydroxyacetone phosphate [RHEA:18585]

Sub-pathway: pyruvate from D-glyceraldehyde 3-phosphate
Step 2 of 5: phosphoglycerate kinase (EC 2.7.2.3). Genes: pgk (PEPNEM18_01325, A0A6V6Y611)
  (2R)-3-phosphoglycerate + ATP = (2R)-3-phospho-glyceroyl phosphate + ADP [RHEA:14801]
Step 3 of 5: phosphoglycerate mutase (2,3-diphosphoglycerate-dependent) (EC 5.4.2.11); phosphoglycerate mutase (2,3-diphosphoglycerate-independent) (EC 5.4.2.12). Genes: gpmI (PEPNEM18_01327, A0A6V6Y626)
  (2R)-2-phosphoglycerate = (2R)-3-phosphoglycerate [RHEA:15901]
Step 4 of 5: phosphopyruvate hydratase (EC 4.2.1.11). Genes: eno (PEPNEM18_01328, A0A6V6Y619)
  (2R)-2-phosphoglycerate = phosphoenolpyruvate + H2O [RHEA:10164]
Step 5 of 5: pyruvate kinase (EC 2.7.1.40). Genes: PEPNEM18_01180 (A0A6V6Y4I1)
  pyruvate + ATP = phosphoenolpyruvate + ADP + H(+) [RHEA:18157]
